MapMan bin: External stimuli response > symbiont > lipid biosynthesis
Species: Anthoceros agrestis
Database: MapMan bin assignment (PLAZA 5.0)
Identifier: 26.10.3
Parent bin: External stimuli response > symbiont
Child terms with annotated genes: External stimuli response > symbiont > lipid biosynthesis > palmitoyl-ACP thioesterase (FatM) (2); External stimuli response > symbiont > lipid biosynthesis > glycerol-3-phosphate acyl transferase (RAM2) (1)

External stimuli response > symbiont > lipid biosynthesis > palmitoyl-ACP thioesterase (FatM) (2):
AagrBONN_evm.TU.Sc2ySwM_362.2713, AagrBONN_evm.TU.Sc2ySwM_368.3360

External stimuli response > symbiont > lipid biosynthesis > glycerol-3-phosphate acyl transferase (RAM2) (1):
AagrBONN_evm.TU.Sc2ySwM_117.3639
